Menaquinone biosynthesis in Gymnodinialimonas ceratoperidinii

Class: Quinol/quinone metabolism. Proteins placed by automatic annotation (unreviewed entries).

Sub-pathway: menaquinol from 1,4-dihydroxy-2-naphthoate
Step 2 of 2: demethylmenaquinone methyltransferase (EC 2.1.1.163); 2-methoxy-6-polyprenyl-1,4-benzoquinol methylase (EC 2.1.1.201). Genes: ubiE (KYE46_01035, A0A8F6YBA7)
  a 2-demethylmenaquinol + S-adenosyl-L-methionine = a menaquinol + S-adenosyl-L-homocysteine + H(+) [RHEA:42640]
  a 2-methoxy-6-(all-trans-polyprenyl)benzene-1,4-diol + S-adenosyl-L-methionine = a 5-methoxy-2-methyl-3-(all-trans-polyprenyl)benzene-1,4-diol + S-adenosyl-L-homocysteine + H(+) [RHEA:28286]
